Organism: Fusarium nygamai. Proteins placed by automatic annotation (unreviewed entries).

Sub-pathway: prephenate from chorismate
Step 1 of 1: chorismate mutase (EC 5.4.99.5). Genes: FNYG_00567 (A0A2K0WT94)
  chorismate = prephenate [RHEA:13897]

Pathway: prephenate biosynthesis (metabolic intermediate biosynthesis) in Fusarium nygamai.
